A KEGG organism pathway
Organism: Cronobacter condimenti (Prokaryotes > Bacteria > Enterobacteria > Cronobacter)
Projected from a reference pathway through KEGG orthologs, so not all of it need apply to this organism.

Reactions:
L-Tryptophan => Indole. L-Tryptophan + H2O <=> Indole + Pyruvate + Ammonia (R00673, EC 4.1.99.1). Catalysed by tryptophanase: tnaA (AFK62_02325).
3-Hydroxyanthranilate => Cinnavalininate. 2 3-Hydroxyanthranilate + 4 Oxygen <=> Cinnavalininate + 2 Superoxide + 2 Hydrogen peroxide + 2 H+ (R02670, EC 1.11.1.21, 1.11.1.6). Catalysed by catalase: katE (AFK62_08350); catalase-peroxidase: AFK62_16415.
Indolepyruvate => Indole-3-acetaldehyde. Indolepyruvate <=> Indole-3-acetaldehyde + CO2 (R01974, EC 4.1.1.74). Catalysed by indolepyruvate decarboxylase: AFK62_14225.
2-Oxoadipate => Glutaryl-CoA. 2-Oxoadipate + CoA + NAD+ <=> Glutaryl-CoA + CO2 + NADH + H+ (R01933, EC 1.2.1.-). Catalysed by dihydrolipoyl dehydrogenase: AFK62_03795; 2-oxoglutarate dehydrogenase E2 component (dihydrolipoamide succinyltransferase): AFK62_06145.
Crotonoyl-CoA => (S)-3-Hydroxybutanoyl-CoA. (S)-3-Hydroxybutanoyl-CoA <=> Crotonoyl-CoA + H2O (R03026, EC 4.2.1.17). Catalysed by 3-hydroxyacyl-CoA dehydrogenase / enoyl-CoA hydratase / 3-hydroxybutyryl-CoA epimerase: fadJ (AFK62_13670); 3-hydroxyacyl-CoA dehydrogenase / enoyl-CoA hydratase / 3-hydroxybutyryl-CoA epimerase / enoyl-CoA isomerase: fadB (AFK62_01565).
(S)-3-Hydroxybutanoyl-CoA => Acetoacetyl-CoA. (S)-3-Hydroxybutanoyl-CoA + NAD+ <=> Acetoacetyl-CoA + NADH + H+ (R01975, EC 1.1.1.35). Catalysed by 3-hydroxyacyl-CoA dehydrogenase / enoyl-CoA hydratase / 3-hydroxybutyryl-CoA epimerase: fadJ; 3-hydroxyacyl-CoA dehydrogenase / enoyl-CoA hydratase / 3-hydroxybutyryl-CoA epimerase / enoyl-CoA isomerase: fadB.
Acetoacetyl-CoA => Acetyl-CoA. 2 Acetyl-CoA <=> CoA + Acetoacetyl-CoA (R00238, EC 2.3.1.9). Catalysed by acetyl-CoA C-acetyltransferase: AFK62_16080.

This pathway is Tryptophan metabolism - Cronobacter condimenti.
KEGG pathway ccon00380
Class: Metabolism > Amino acid metabolism
